Target: Hrc
Organism: Rattus norvegicus (translated from human by orthology)
Identifier: Q80W59

Regulation collected from pathway and interaction resources:
- Phosphorylation at Ser83 by A0A8I5ZV45 [PhosphoSite, REACH, RLIMS-P, SIGNOR, Sparser; PMID 28784772, 30319456, 30520731]